Limonene and pinene degradation - Sphingorhabdus lacus
KEGG pathway slaa00903
Organism: Sphingorhabdus lacus (Prokaryotes > Bacteria > Alphaproteobacteria > Sphingorhabdus)
Genes are placed on KEGG's reference pathway by orthology. The organism may not use every step.
Only part of this genome's gene assignments is listed here.
Class: Metabolism > Metabolism of terpenoids and polyketides

[Reactions]
Perillyl aldehyde => Perillic acid. Perillyl aldehyde + H2O + NAD+ <=> Perillic acid + NADH + H+ (R06366, EC 1.2.1.3). Catalysed by aldehyde dehydrogenase (NAD+): EUU25_02295.
Limonene-1,2-epoxide => Limonene-1,2-diol. Limonene-1,2-epoxide + H2O <=> Limonene-1,2-diol (R05784, EC 3.3.2.8). Catalysed by limonene-1,2-epoxide hydrolase: EUU25_08495.
(4S)-Limonene-1,2-epoxide => (1R,2R,4S)-Limonene-1,2-diol. (4S)-Limonene-1,2-epoxide + H2O <=> (1R,2R,4S)-Limonene-1,2-diol (R09387, EC 3.3.2.8). Catalysed by limonene-1,2-epoxide hydrolase: EUU25_08495.
